Organism: Chenopodium quinoa
Source: MapMan bin assignment (MapMan store resource 546)

Genes assigned to this bin (157):
aur62018711-ra aur62010767-ra aur62003534-ra aur62004004-ra aur62024057-ra aur62010857-ra aur62042707-ra aur62033390-ra aur62020169-ra aur62015984-ra aur62023887-ra aur62003863-ra aur62014696-ra aur62033675-ra aur62040587-ra aur62036716-ra aur62043516-ra aur62044420-ra aur62023864-ra aur62019840-ra aur62015493-ra aur62030115-ra aur62010641-ra aur62022114-ra aur62024627-ra
aur62029102-ra aur62035367-ra aur62032682-ra aur62000084-ra aur62026577-ra aur62016322-ra aur62036664-ra aur62020476-ra aur62027648-ra aur62021182-ra aur62037940-ra aur62039913-ra aur62009196-ra aur62003871-ra aur62019068-ra aur62025986-ra aur62042573-ra aur62033657-ra aur62035717-ra aur62013326-ra aur62041837-ra aur62017759-ra aur62003900-ra aur62033677-ra aur62042467-ra
aur62041375-ra aur62039824-ra aur62042266-ra aur62033754-ra aur62025742-ra aur62039343-ra aur62036643-ra aur62017848-ra aur62028552-ra aur62011505-ra aur62039100-ra aur62029711-ra aur62017462-ra aur62039151-ra aur62010213-ra aur62034071-ra aur62016321-ra aur62013882-ra aur62017439-ra aur62009336-ra aur62034337-ra aur62035194-ra aur62017231-ra aur62030618-ra aur62035065-ra
aur62039220-ra aur62015734-ra aur62037256-ra aur62028957-ra aur62002424-ra aur62017476-ra aur62042947-ra aur62043517-ra aur62034038-ra aur62038319-ra aur62042628-ra aur62033098-ra aur62003731-ra aur62010211-ra aur62013877-ra aur62035339-ra aur62038600-ra aur62044419-ra aur62004804-ra aur62037793-ra aur62040033-ra aur62033960-ra aur62035973-ra aur62019926-ra aur62024470-ra
aur62039322-ra aur62037552-ra aur62014678-ra aur62002320-ra aur62018100-ra aur62033650-ra aur62020737-ra aur62006821-ra aur62041424-ra aur62009197-ra aur62013200-ra aur62013947-ra aur62009774-ra aur62041091-ra aur62006830-ra aur62010785-ra aur62027924-ra aur62036571-ra aur62028553-ra aur62011506-ra aur62015077-ra aur62036316-ra aur62002689-ra aur62027996-ra aur62005031-ra
aur62015012-ra aur62015687-ra aur62034374-ra aur62008390-ra aur62034392-ra aur62041836-ra aur62042737-ra aur62032468-ra aur62008862-ra aur62028163-ra aur62017651-ra aur62008235-ra aur62034268-ra aur62042615-ra aur62038308-ra aur62040076-ra aur62005964-ra aur62015122-ra aur62042792-ra aur62043574-ra aur62001611-ra aur62042190-ra aur62020654-ra aur62031666-ra aur62043685-ra
aur62029067-ra aur62028551-ra aur62003777-ra aur62025838-ra aur62042629-ra aur62016149-ra aur62034412-ra

MapMan bin: RNA biosynthesis > transcriptional regulation > transcription factor (FRS/FRF)
Identifier: 15.5.43
Parent bin: RNA biosynthesis > transcriptional regulation
